Organism: Zymoseptoria tritici ST99CH_3D7. Proteins placed by automatic annotation (unreviewed entries).

Sub-pathway: phosphatidylglycerol from CDP-diacylglycerol
Step 1 of 2: CDP-diacylglycerol--glycerol-3-phosphate 1-phosphatidyltransferase (EC 2.7.8.5). Genes: ZT3D7_G8695 (A0A1X7S271)
  a CDP-1,2-diacyl-sn-glycerol + sn-glycerol 3-phosphate = a 1,2-diacyl-sn-glycero-3-phospho-(1'-sn-glycero-3'-phosphate) + CMP + H(+) [RHEA:12593]

Pathway: phosphatidylglycerol biosynthesis (phospholipid metabolism) in Zymoseptoria tritici ST99CH_3D7.
